Organism: Cyanidioschyzon merolae
Source: MapMan bin assignment (Mercator4 X4, Ensembl Plants 39)

Genes assigned to this bin (1):
- CYME_CMN264C (phosphoribosylformylglycinamidine cyclo-ligase)

MapMan bin: Nucleotide metabolism > purines > ribonucleotide (RN) anabolism > aminoimidazole RN synthase
Identifier: 6.1.1.5
Parent bin: Nucleotide metabolism > purines > ribonucleotide (RN) anabolism
